A KEGG organism pathway
Organism: Streptomyces spinosirectus (Prokaryotes > Bacteria > Actinomycetota > Streptomyces)
Projected from a reference pathway through KEGG orthologs, so not all of it need apply to this organism.

Reactions:
- 2-Hydroxy-5-methyl-1-naphthoate => 2,7-Dihydroxy-5-methyl-1-naphthoate. 2-Hydroxy-5-methyl-1-naphthoate + 2 Reduced ferredoxin + 2 H+ + Oxygen <=> 2,7-Dihydroxy-5-methyl-1-naphthoate + 2 Oxidized ferredoxin + H2O (R10796, EC 1.14.15.31). Catalysed by 2-hydroxy-5-methyl-1-naphthoate 7-hydroxylase: LXH13_22925.
- (S)-beta-Tyrosyl-[pcp] => (S)-3-Chloro-beta-tyrosyl-[pcp]. (S)-beta-Tyrosyl-[pcp] + FADH2 + Cl- + Oxygen + H+ <=> (S)-3-Chloro-beta-tyrosyl-[pcp] + FAD + 2 H2O (R11368, EC 1.14.19.-). Catalysed by FAD-dependent halogenase: LXH13_04640.
- (R)-2-Aza-beta-tyrosyl-[pcp] => (R)-2-Aza-3-chloro-beta-tyrosyl-[pcp]. (R)-2-Aza-beta-tyrosyl-[pcp] + FADH2 + Cl- + Oxygen + H+ <=> (R)-2-Aza-3-chloro-beta-tyrosyl-[pcp] + FAD + 2 H2O (R11393, EC 1.14.19.-). Catalysed by FAD-dependent halogenase: LXH13_04640.
- NDP-2-amino-4-oxo-2,6-dideoxy-D-galactose <=> NDP-2-amino-2,6-dideoxy-D-galactose (R11433). Catalysed by NDP-hexose 4-ketoreductase: LXH13_14090, LXH13_26315.

Other genes on the map:
- LXH13_02505: epoxide hydrolase [K21159]

This pathway is Biosynthesis of enediyne antibiotics - Streptomyces spinosirectus.
KEGG pathway sspn01059
Class: Metabolism > Metabolism of terpenoids and polyketides

Enediyne natural products are potent antitumor antibiotics produced by a variety of Actinomycetes. Enediyne has a unique structure consisting of three building blocks: aromatic, sugar and enediyne core. The enediyne core contains two acetylenic groups conjugated to a double bond in a 9- or 10-membered ring, and it is synthesized by an iterative type I polyketide synthase and other tailoring proteins. The 10-membered enediyne such as calicheamicin also contains an allylic trisulfide group, which acts as a trigger for diradical formation. This diagram shows the biosynthesis of C-1027, maduropeptin, neocarzinostatin, kedarcidin and calicheamicin. Some aromatic moieties are synthesized via iterative type I polyketide synthases, and others are derived from chorismate and aromatic amino acids such as tyrosine and azatyrosine. Finally, the aromatic and sugar building blocks are attached to the enediyne core by acyltransferases, condensation enzymes and glucosyltransferases.
